Propanoate metabolism in Clostridium lavalense NLAE zl G277
Subsystem of AGORA2 Clostridium lavalense NLAE zl G277, a genome-scale metabolic model of Clostridium lavalense NLAE zl G277, version 2.01. It holds 5 reactions and 12 genes.

1. Acetoacetyl Coenzyme A:Acetate Coa-Transferase, EC 6.2.1.16
   Acetoacetate + ATP + CoA -> Acetoacetyl-CoA + AMP + Diphosphate  (cytosol)
   Genes: unknown gene and BMY83_RS16170

2. methylisocitrate lyase, EC 4.1.3.30
   (2S,3R)-3-hydroxybutane-1,2,3-tricarboxylate <-> Pyruvate + Succinate  (cytosol)
   Genes: BMY83_RS15585

3. 2-Oxobutanoate formate lyase, EC 2.3.1.54
   2-Oxobutanoate + CoA -> Formate + Propanoyl-CoA  (cytosol)
   Genes: BMY83_RS13605 or BMY83_RS16035 or BMY83_RS17245 or BMY83_RS13600 or BMY83_RS13865 or BMY83_RS21195 or BMY83_RS22495

4. Phosphate acetyltransferase, EC 2.3.1.8
   phosphate + Propanoyl-CoA -> CoA + Propanoyl phosphate  (cytosol)
   Genes: BMY83_RS08030

5. Propionate kinase, EC 2.7.2.1
   ADP + Propanoyl phosphate <-> ATP + Propionate  (cytosol)
   Genes: BMY83_RS20200 or BMY83_RS02115